Coenzyme metabolism > tetrahydrofolate metabolism > dihydrofolate reductase
Lotus japonicus, MapMan bin assignment (MapMan store resource 543)

Identifier: 7.5.5
Parent bin: Coenzyme metabolism > tetrahydrofolate metabolism

Genes assigned to this bin (2):
- lotjagi1g1v0565200
- lotjagi3g1v0510900
